# RNA processing > pre-RNA splicing > U2-type-intron-specific major spliceosome > U2 small nuclear ribonucleoprotein particle (snRNP) > pre-mRNA splicing factor (SPF31)

Organism: Zea mays
Source: MapMan bin assignment (MapMan store resource 537)

Genes assigned to this bin (1):
- LOC100282966 (Chaperone DnaJ-domain superfamily protein)

Identifier: 16.1.1.2.6
Parent bin: RNA processing > pre-RNA splicing > U2-type-intron-specific major spliceosome > U2 small nuclear ribonucleoprotein particle (snRNP)
